A KEGG organism pathway
Organism: Algoriphagus sp. NBT04N3 (Prokaryotes > Bacteria > Bacteroidota > Algoriphagus)
The steps and any description are KEGG's general ones. This genome's genes are matched to them by orthology.

[Reactions]
* 3-[(3aS,4S,5R,7aS)-5-Hydroxy-7a-methyl-1-oxooctahydro-1H-inden-4-yl]-3-oxopropanoyl-CoA => Acetyl-CoA + (3aS,4S,5R,7aS)-5-Hydroxy-7a-methyl-1-oxooctahydro-1H-indene-4-carboxyl-CoA. 3-[(3aS,4S,5R,7aS)-5-Hydroxy-7a-methyl-1-oxooctahydro-1H-inden-4-yl]-3-oxopropanoyl-CoA + CoA <=> (3aS,4S,5R,7aS)-5-Hydroxy-7a-methyl-1-oxooctahydro-1H-indene-4-carboxyl-CoA + Acetyl-CoA (R13479, EC 2.3.1.16). Catalysed by acetyl-CoA acyltransferase: GYM62_17480.
* 9-Carboxy-6-methyl-3,7-dioxononanoyl-CoA => Acetyl-CoA + 7-Carboxy-4-methyl-5-oxoheptanoyl-CoA. 9-Carboxy-6-methyl-3,7-dioxononanoyl-CoA + CoA <=> 7-Carboxy-4-methyl-5-oxoheptanoyl-CoA + Acetyl-CoA (R13483, EC 2.3.1.16). Catalysed by acetyl-CoA acyltransferase: GYM62_17480.
* 3,24-Dioxocholest-4-en-26-oyl-CoA => Propanoyl-CoA + 3-Oxochol-4-en-24-oyl-CoA. 3,24-Dioxocholest-4-en-26-oyl-CoA + CoA <=> 3-Oxochol-4-en-24-oyl-CoA + Propanoyl-CoA (R13467, EC 2.3.1.16). Catalysed by acetyl-CoA acyltransferase: GYM62_17480.
* 3,22-Dioxochol-4-en-24-oyl-CoA => Acetyl-CoA + 3-Oxopregnene-20-carboxyl-CoA. 3,22-Dioxochol-4-en-24-oyl-CoA + CoA <=> 3-Oxopregnene-20-carboxyl-CoA + Acetyl-CoA (R13471, EC 2.3.1.16). Catalysed by acetyl-CoA acyltransferase: GYM62_17480.

The pathway described above: Steroid degradation - Algoriphagus sp. NBT04N3
KEGG pathway algo00984
Class: Metabolism > Xenobiotics biodegradation and metabolism
